Organism: Manihot esculenta

Inferred computationally, by protein orthology, from the curated rice pathway; names of forms and residue numbers follow that pathway's proteins.

Steps, following the curated links (steps without a link are placed after those that make their inputs):

(1) Conversion of spermidine to spermine
Inputs: SPM + H2O2 + 3-aminopropionaldehyde
Outputs: O2 + SPN + H2O
Compartment: cytosol
Catalysed by: Homologues of PAO1 [plasma membrane], spermine oxidase activity (EC 1.5.3.16)
Where:
  SPM = spermidine(3+)
  3-aminopropionaldehyde = 3-aminopropanal
  SPN = spermine(4+)
  Homologues of PAO1 = any of LOC110610333, Manes.16G102100.v8.1

(2) Conversion of spermine to spermidine
Inputs: SPN + O2 + H2O
Outputs: SPM + H2O2 + 3-aminopropionaldehyde
Compartment: cytosol
Catalysed by: Homologues of PAO6 [plasma membrane], spermine oxidase activity (EC 1.5.3.16)
Where:
  Homologues of PAO6 = any of LOC110631271, LOC110616473

(3) Conversion of spermidine to 1,3-diaminopropane
Inputs: H2O + hydrogen acceptor + SPM
Outputs: hydrogen donor + 4-aminobutanal + 1,3-diaminopropane
Compartment: cytosol
Catalysed by: Homologues of PAO6 [plasma membrane], obsolete spermidine oxidase (propane-1,3-diamine-forming) activity (EC 1.5.3.14)
Where:
  1,3-diaminopropane = trimethylenediamine
Next: step 4

(4) Conversion of 1,3-diaminopropane to 3-aminopropionaldehyde
Inputs: 1,3-diaminopropane + H2O + O2
Outputs: 3-aminopropionaldehyde + NH3 + H2O2
Compartment: cytosol
Catalysed by: Amine oxidase, primary methylamine oxidase activity (EC 1.4.3.21)
Where:
  Amine oxidase = any of Homologues of Amine oxidase, LOC110628926
  Homologues of Amine oxidase = any of LOC110610728, LOC110601188, LOC110602601
Next: step 5

(5) Conversion of 3-aminopropionaldehyde to beta-alanine
Inputs: 3-aminopropionaldehyde + NAD(P)+ + H2O
Outputs: b-Ala + NAD(P)H
Compartment: cytosol
Catalysed by: Homologues of Aldehyde dehydrogenase, aldehyde dehydrogenase (NAD+) activity (EC 1.2.1.3)
Where:
  NAD(P)+ = any of NAD+, NADP+
  b-Ala = beta-alanine zwitterion
  NAD(P)H = any of NADH, NADPH
  Homologues of Aldehyde dehydrogenase = any of Manes.11G017900.v8.1, Manes.11G017800.v8.1, LOC110613709, LOC110626662

Genes (12): LOC110601188, LOC110602601, LOC110610333, LOC110610728, LOC110613709, LOC110616473, LOC110626662, LOC110628926, LOC110631271, Manes.11G017800.v8.1, Manes.11G017900.v8.1, Manes.16G102100.v8.1

Name of the pathway: Beta-alanine biosynthesis I
Plant Reactome R-MES-1119567; GO: beta-alanine biosynthetic process (GO:0019483)

Part of: Amino acid biosynthesis